Fatty acid biosynthesis in Amnimonas aquatica

Class: Lipid metabolism. Proteins placed by automatic annotation (unreviewed entries).

Member: enoyl-[acyl-carrier-protein] reductase (NADH) (EC 1.3.1.9). Genes: C5O18_01375 (A0A2P6AUV5)
  a 2,3-saturated acyl-[ACP] + NAD(+) = a (2E)-enoyl-[ACP] + NADH + H(+) [RHEA:10240]
Member: 3-oxoacyl-[acyl-carrier-protein] reductase (EC 1.1.1.100). Genes: fabG (C5O18_01580, A0A2P6AUP4)
  a (3R)-hydroxyacyl-[ACP] + NADP(+) = a 3-oxoacyl-[ACP] + NADPH + H(+) [RHEA:17397]
Member: beta-ketoacyl-[acyl-carrier-protein] synthase I (EC 2.3.1.41). Genes: C5O18_05835 (A0A2P6ASF5)
  a fatty acyl-[ACP] + malonyl-[ACP] + H(+) = a 3-oxoacyl-[ACP] + holo-[ACP] + CO2 [RHEA:22836]
  (3Z)-decenoyl-[ACP] + malonyl-[ACP] + H(+) = 3-oxo-(5Z)-dodecenoyl-[ACP] + holo-[ACP] + CO2 [RHEA:54940]
Member: beta-ketoacyl-[acyl-carrier-protein] synthase I (EC 2.3.1.41); beta-ketoacyl-[acyl-carrier-protein] synthase II (EC 2.3.1.179). Genes: fabF (C5O18_01590, A0A2P6AUV0)
  a fatty acyl-[ACP] + malonyl-[ACP] + H(+) = a 3-oxoacyl-[ACP] + holo-[ACP] + CO2 [RHEA:22836]
  (9Z)-hexadecenoyl-[ACP] + malonyl-[ACP] + H(+) = 3-oxo-(11Z)-octadecenoyl-[ACP] + holo-[ACP] + CO2 [RHEA:55040]
Other members. Genes: C5O18_02990 (A0A2P6ATY9), acpP (C5O18_01585, A0A2P6AUN6)
